Ethanolamine degradation in Marinobacterium stanieri

Class: Amine and polyamine degradation. Proteins placed by automatic annotation (unreviewed entries).

Member: ethanolamine ammonia-lyase (EC 4.3.1.7). Genes: eutC (SAMN05421647_105299, A0A1N6TEJ2), eutB (SAMN05421647_105298, A0A1N6TEV1)
  ethanolamine = acetaldehyde + NH4(+) [RHEA:15313]
